Pathway: Phenylalanine, tyrosine and tryptophan biosynthesis - Halobacillus salinarum
KEGG pathway hsan00400
Organism: Halobacillus salinarum (Prokaryotes > Bacteria > Bacilli > Halobacillus)
Derived from the reference map by orthology, which does not show that the pathway is active here.
Only part of this genome's gene assignments is listed here.
Class: Metabolism > Amino acid metabolism

## Shikimate pathway, phosphoenolpyruvate + erythrose-4P => chorismate (module M00022, partly present)
1. Phosphoenolpyruvate + D-Erythrose 4-phosphate => 2-Dehydro-3-deoxy-D-arabino-heptonate 7-phosphate. Phosphoenolpyruvate + D-Erythrose 4-phosphate + H2O <=> 2-Dehydro-3-deoxy-D-arabino-heptonate 7-phosphate + Orthophosphate (R01826, EC 2.5.1.54). Catalysed by 3-deoxy-7-phosphoheptulonate synthase / chorismate mutase: MUN89_09530, MUN89_11480.
2. 2-Dehydro-3-deoxy-D-arabino-heptonate 7-phosphate => 3-Dehydroquinate. Reaction R03083.
3. 3-Dehydroquinate <=> 3-Dehydroshikimate. 3-Dehydroquinate <=> 3-Dehydroshikimate + H2O (R03084, EC 4.2.1.10). Catalysed by 3-dehydroquinate dehydratase II: aroQ (MUN89_11190).
4. 3-Dehydroshikimate <=> Shikimate. Shikimate + NADP+ <=> 3-Dehydroshikimate + NADPH + H+ (R02413, EC 1.1.1.25). Catalysed by shikimate dehydrogenase: aroE (MUN89_10605).
5. Shikimate => Shikimate 3-phosphate. ATP + Shikimate <=> ADP + Shikimate 3-phosphate (R02412, EC 2.7.1.71). Catalysed by shikimate kinase: MUN89_11110.
6. Shikimate 3-phosphate <=> 5-O-(1-Carboxyvinyl)-3-phosphoshikimate. Phosphoenolpyruvate + Shikimate 3-phosphate <=> Orthophosphate + 5-O-(1-Carboxyvinyl)-3-phosphoshikimate (R03460, EC 2.5.1.19). Catalysed by 3-phosphoshikimate 1-carboxyvinyltransferase: aroA (MUN89_12125).
7. 5-O-(1-Carboxyvinyl)-3-phosphoshikimate => Chorismate. 5-O-(1-Carboxyvinyl)-3-phosphoshikimate <=> Chorismate + Orthophosphate (R01714, EC 4.2.3.5). Catalysed by chorismate synthase: aroC (MUN89_12100).

## Tryptophan biosynthesis, chorismate => tryptophan (module M00023, partly present)
1. Chorismate => Anthranilate. Chorismate + Ammonia <=> Anthranilate + Pyruvate + H2O (R00985, EC 4.1.3.27). Catalysed by anthranilate synthase component II: MUN89_04210. Alternatively: Chorismate + L-Glutamine <=> Anthranilate + Pyruvate + L-Glutamate (R00986, EC 4.1.3.27). Catalysed by anthranilate synthase component II: MUN89_04210.
2. Anthranilate <=> N-(5-Phospho-D-ribosyl)anthranilate. N-(5-Phospho-D-ribosyl)anthranilate + Diphosphate <=> Anthranilate + 5-Phospho-alpha-D-ribose 1-diphosphate (R01073, EC 2.4.2.18). Catalysed by anthranilate phosphoribosyltransferase: trpD (MUN89_18195).
3. N-(5-Phospho-D-ribosyl)anthranilate <=> 1-(2-Carboxyphenylamino)-1-deoxy-D-ribulose 5-phosphate (R03509, EC 5.3.1.24). Catalysed by phosphoribosylanthranilate isomerase: MUN89_18185.
4. 1-(2-Carboxyphenylamino)-1-deoxy-D-ribulose 5-phosphate <=> Indoleglycerol phosphate. 1-(2-Carboxyphenylamino)-1-deoxy-D-ribulose 5-phosphate <=> Indoleglycerol phosphate + CO2 + H2O (R03508, EC 4.1.1.48). Catalysed by indole-3-glycerol phosphate synthase: trpC (MUN89_18190).
5. Indoleglycerol phosphate <=> L-Tryptophan. L-Serine + Indoleglycerol phosphate <=> L-Tryptophan + D-Glyceraldehyde 3-phosphate + H2O (R02722, EC 4.2.1.20). Catalysed by tryptophan synthase alpha chain: trpA (MUN89_18175); tryptophan synthase beta chain: trpB (MUN89_18180).

## Phenylalanine biosynthesis, chorismate => phenylpyruvate => phenylalanine (module M00024, partly present)
1. Chorismate <=> Prephenate (R01715, EC 5.4.99.5). Catalysed by chorismate mutase: aroH (MUN89_12110); chorismate mutase: MUN89_10305; 3-deoxy-7-phosphoheptulonate synthase / chorismate mutase: MUN89_09530, MUN89_11480.
2. Prephenate => Phenylpyruvate. Prephenate <=> Phenylpyruvate + H2O + CO2 (R01373, EC 4.2.1.51). Catalysed by prephenate dehydratase: pheA (MUN89_10310).
3. Phenylpyruvate <=> L-Phenylalanine. L-Phenylalanine + 2-Oxoglutarate <=> Phenylpyruvate + L-Glutamate (R00694, EC 2.6.1.1, 2.6.1.9). Catalysed by aspartate aminotransferase: MUN89_12245; histidinol-phosphate aminotransferase: hisC (MUN89_08175), hisC (MUN89_12115).

## Tyrosine biosynthesis, chorismate => HPP => tyrosine (module M00025, partly present)
1. Chorismate <=> Prephenate. Reaction R01715 (aroH, MUN89_10305, MUN89_09530, MUN89_11480), as in step 1 of module M00024.
2. Prephenate <=> 3-(4-Hydroxyphenyl)pyruvate. Prephenate + NAD+ <=> 3-(4-Hydroxyphenyl)pyruvate + CO2 + NADH + H+ (R01728, EC 1.3.1.12). Catalysed by prephenate dehydrogenase: MUN89_12120.
3. 3-(4-Hydroxyphenyl)pyruvate <=> L-Tyrosine. L-Tyrosine + 2-Oxoglutarate <=> 3-(4-Hydroxyphenyl)pyruvate + L-Glutamate (R00734, EC 2.6.1.1, 2.6.1.9). Catalysed by aspartate aminotransferase: MUN89_12245; histidinol-phosphate aminotransferase: hisC.

## Further reactions
  L-Arogenate => L-Phenylalanine. L-Arogenate <=> L-Phenylalanine + H2O + CO2 (R00691, EC 4.2.1.51). Catalysed by prephenate dehydratase: pheA.
  Indoleglycerol phosphate <=> Indole. Indoleglycerol phosphate <=> Indole + D-Glyceraldehyde 3-phosphate (R02340, EC 4.2.1.20). Catalysed by tryptophan synthase alpha chain: trpA; tryptophan synthase beta chain: trpB.
  Indole => L-Tryptophan. L-Serine + Indole <=> L-Tryptophan + H2O (R00674, EC 4.2.1.20). Catalysed by tryptophan synthase alpha chain: trpA; tryptophan synthase beta chain: trpB.
